Organism: Lotus japonicus
Source: MapMan bin assignment (MapMan store resource 543)

Genes assigned to this bin (3):
- lotjagi1g1v0074300
- lotjagi3g1v0197600
- lotjagi6g1v0079000

MapMan bin: Nutrient uptake > transition metal homeostasis > metallochaperone activities > iron storage protein (FER)
Identifier: 25.4.3.3
Parent bin: Nutrient uptake > transition metal homeostasis > metallochaperone activities
